L-threonine biosynthesis in Arcobacter acticola

Class: Amino-acid biosynthesis. Proteins placed by automatic annotation (unreviewed entries).

Sub-pathway: L-threonine from L-aspartate
Step 1 of 5: aspartate kinase (EC 2.7.2.4). Genes: lysC (AACT_1544, A0A6M8EVW7)
  L-aspartate + ATP = 4-phospho-L-aspartate + ADP [RHEA:23776]
Step 2 of 5: aspartate-semialdehyde dehydrogenase (EC 1.2.1.11). Genes: asd (AACT_2354, A0A6M8EY42)
  L-aspartate 4-semialdehyde + phosphate + NADP(+) = 4-phospho-L-aspartate + NADPH + H(+) [RHEA:24284]
Step 3 of 5: homoserine dehydrogenase (EC 1.1.1.3). Genes: hom (AACT_0151, A0A6M8ES80)
  L-homoserine + NADP(+) = L-aspartate 4-semialdehyde + NADPH + H(+) [RHEA:15761]
Step 4 of 5: homoserine kinase (EC 2.7.1.39). Genes: thrB (AACT_2678, A0A6M8EMH8)
  L-homoserine + ATP = O-phospho-L-homoserine + ADP + H(+) [RHEA:13985]
Step 5 of 5: threonine synthase (EC 4.2.3.1). Genes: thrC (AACT_2651, A0A6M8ER70)
  O-phospho-L-homoserine + H2O = L-threonine + phosphate [RHEA:10840]
